# Propanoate metabolism - Streptomyces fodineus
KEGG pathway spun00640
Organism: Streptomyces fodineus (Prokaryotes > Bacteria > Actinomycetota > Streptomyces)
Derived from the reference map by orthology, which does not show that the pathway is active here.
Class: Metabolism > Carbohydrate metabolism

[Propanoyl-CoA metabolism, propanoyl-CoA => succinyl-CoA (module M00741, complete in this genome)]
(1) Propanoyl-CoA => (S)-Methylmalonyl-CoA. ATP + Propanoyl-CoA + HCO3- <=> ADP + Orthophosphate + (S)-Methylmalonyl-CoA (R01859, EC 6.4.1.3). Catalysed by acetyl-CoA/propionyl-CoA/long-chain acyl-CoA carboxylase, biotin carboxylase, biotin carboxyl carrier protein: BFF78_16420; propionyl-CoA/long-chain acyl-CoA carboxylase carboxyl transferase subunit: BFF78_16400; acyl-CoA carboxylase epsilon subunit: BFF78_16405.
(2) (S)-Methylmalonyl-CoA <=> (R)-Methylmalonyl-CoA. (R)-Methylmalonyl-CoA <=> (S)-Methylmalonyl-CoA (R02765, EC 5.1.99.1). Catalysed by methylmalonyl-CoA/ethylmalonyl-CoA epimerase: BFF78_14130.
(3) (R)-Methylmalonyl-CoA <=> Succinyl-CoA (R00833, EC 5.4.99.2). Catalysed by methylmalonyl-CoA mutase: BFF78_11630, BFF78_11635; methylmalonyl-CoA mutase, N-terminal domain: BFF78_07195, BFF78_16645.

[Further reactions]
  Propanoyl-CoA <=> Propenoyl-CoA. Propanoyl-CoA + Oxygen <=> Propenoyl-CoA + Hydrogen peroxide (R12356, EC 1.3.3.6). Catalysed by acyl-CoA oxidase: BFF78_07515.
  Propenoyl-CoA <=> 3-Hydroxypropionyl-CoA. 3-Hydroxypropionyl-CoA <=> Propenoyl-CoA + H2O (R03045, EC 4.2.1.17). Catalysed by enoyl-CoA hydratase: BFF78_13815; 3-hydroxyacyl-CoA dehydrogenase / enoyl-CoA hydratase / 3-hydroxybutyryl-CoA epimerase: BFF78_06570.
  3-Oxopropanoate => Acetyl-CoA. 3-Oxopropanoate + CoA + NAD+ <=> Acetyl-CoA + CO2 + NADH + H+ (R00705, EC 1.2.1.18, 1.2.1.27). Catalysed by malonate-semialdehyde dehydrogenase (acetylating) / methylmalonate-semialdehyde dehydrogenase: BFF78_26865.
  3-Oxopropanoate => Acetyl-CoA. 3-Oxopropanoate + CoA + NADP+ <=> Acetyl-CoA + CO2 + NADPH + H+ (R00706, EC 1.2.1.18). Catalysed by malonate-semialdehyde dehydrogenase (acetylating) / methylmalonate-semialdehyde dehydrogenase: BFF78_26865.
  (Z)-But-2-ene-1,2,3-tricarboxylate <=> (2S,3R)-3-Hydroxybutane-1,2,3-tricarboxylate. (2S,3R)-3-Hydroxybutane-1,2,3-tricarboxylate <=> (Z)-But-2-ene-1,2,3-tricarboxylate + H2O (R04425, EC 4.2.1.99). Catalysed by aconitate hydratase A / 2-methylisocitrate dehydratase: BFF78_11105.
  Propanoyl-CoA <=> Propionyladenylate. Propionyladenylate + CoA <=> AMP + Propanoyl-CoA (R00926, EC 6.2.1.1). Catalysed by acetyl-CoA synthetase: BFF78_10240, BFF78_19525.
  Propionyladenylate <=> Propanoate. ATP + Propanoate <=> Diphosphate + Propionyladenylate (R01354, EC 6.2.1.1). Catalysed by acetyl-CoA synthetase: BFF78_10240, BFF78_19525.
  Propanoate <=> Propanoyl-CoA. ATP + Propanoate + CoA <=> ADP + Orthophosphate + Propanoyl-CoA (R00920, EC 6.2.1.13). Catalysed by acetate---CoA ligase (ADP-forming): BFF78_23915.
  Propanoyl phosphate <=> Propanoyl-CoA. Propanoyl-CoA + Orthophosphate <=> Propanoyl phosphate + CoA (R00921, EC 2.3.1.8). Catalysed by phosphate acetyltransferase: BFF78_14025.
  Thiamin diphosphate + 2-Oxobutanoate => 2-(alpha-Hydroxypropyl)thiamine diphosphate. 2-Oxobutanoate + Thiamin diphosphate <=> 2-(alpha-Hydroxypropyl)thiamine diphosphate + CO2 (R10996, EC 1.2.4.4). Catalysed by 2-oxoisovalerate dehydrogenase E1 component subunit alpha: BFF78_20900, BFF78_20955; 2-oxoisovalerate dehydrogenase E1 component subunit beta: BFF78_20895, BFF78_20950.
  2-(alpha-Hydroxypropyl)thiamine diphosphate + Enzyme N6-(lipoyl)lysine <=> Enzyme N6-(S-propyldihydrolipoyl)lysine + Thiamin diphosphate (R10997, EC 1.2.4.4). Catalysed by 2-oxoisovalerate dehydrogenase E1 component subunit alpha: BFF78_20900, BFF78_20955; 2-oxoisovalerate dehydrogenase E1 component subunit beta: BFF78_20895, BFF78_20950.
  Enzyme N6-(S-propyldihydrolipoyl)lysine => Enzyme N6-(dihydrolipoyl)lysine + Propanoyl-CoA. Propanoyl-CoA + Enzyme N6-(dihydrolipoyl)lysine <=> CoA + Enzyme N6-(S-propyldihydrolipoyl)lysine (R10998, EC 2.3.1.168). Catalysed by 2-oxoisovalerate dehydrogenase E2 component (dihydrolipoyl transacylase): BFF78_20890, BFF78_20945.
  Enzyme N6-(dihydrolipoyl)lysine => Enzyme N6-(lipoyl)lysine. Enzyme N6-(dihydrolipoyl)lysine + NAD+ <=> Enzyme N6-(lipoyl)lysine + NADH + H+ (R07618, EC 1.8.1.4). Catalysed by dihydrolipoyl dehydrogenase: BFF78_05590, BFF78_10655, BFF78_30280.
  Propanoate <=> Propanoyl phosphate. ATP + Propanoate <=> ADP + Propanoyl phosphate (R01353, EC 2.7.2.1). Catalysed by acetate kinase: BFF78_14030.
  beta-Alanine <=> 3-Oxopropanoate. beta-Alanine + 2-Oxoglutarate <=> 3-Oxopropanoate + L-Glutamate (R00908, EC 2.6.1.19). Catalysed by 4-aminobutyrate aminotransferase: BFF78_09235; 4-aminobutyrate aminotransferase / (S)-3-amino-2-methylpropionate transaminase / 5-aminovalerate transaminase: BFF78_12725.
  Acetyl-CoA => Malonyl-CoA. ATP + Acetyl-CoA + HCO3- <=> ADP + Orthophosphate + Malonyl-CoA (R00742, EC 6.4.1.2). Catalysed by acetyl-CoA/propionyl-CoA/long-chain acyl-CoA carboxylase, biotin carboxylase, biotin carboxyl carrier protein: BFF78_16420.
  (S)-Methylmalonate semialdehyde => Propanoyl-CoA. (S)-Methylmalonate semialdehyde + CoA + NAD+ <=> Propanoyl-CoA + CO2 + NADH + H+ (R00935, EC 1.2.1.27). Catalysed by malonate-semialdehyde dehydrogenase (acetylating) / methylmalonate-semialdehyde dehydrogenase: BFF78_26865.
  Succinate <=> Succinyl-CoA. ATP + Succinate + CoA <=> ADP + Orthophosphate + Succinyl-CoA (R00405, EC 6.2.1.5). Catalysed by succinyl-CoA synthetase alpha subunit: BFF78_16955; succinyl-CoA synthetase beta subunit: BFF78_16960.

[Compounds on the reference map, across all species]
Acetyl-CoA; Oxaloacetate; Succinate; Thiamin diphosphate; Malonyl-CoA; Succinyl-CoA; beta-Alanine; Propanoyl-CoA; 2-Oxobutanoate; Glycerone phosphate; Propanoate; (S)-Lactate; 3-Oxopropanoate; (S)-Lactaldehyde; Propanal; Acrylic acid; Methylglyoxal; Propane-1,2-diol; (S)-Methylmalonyl-CoA; Propynoate; Lactoyl-CoA; Propenoyl-CoA; 3-Hydroxypropanoate; (R)-Methylmalonyl-CoA; Methylmalonate; 2-Methylcitrate; beta-Alanyl-CoA; Propanoyl phosphate; (Z)-But-2-ene-1,2,3-tricarboxylate; (2S,3R)-3-Hydroxybutane-1,2,3-tricarboxylate; Hydroxyacetone; 3-Hydroxypropionyl-CoA; Propane-1-ol; Propionyladenylate; 2-Hydroxybutanoic acid; 3-Oxopropionyl-CoA; (S)-Methylmalonate semialdehyde; Enzyme N6-(lipoyl)lysine; Enzyme N6-(dihydrolipoyl)lysine; 2-(alpha-Hydroxypropyl)thiamine diphosphate; Enzyme N6-(S-propyldihydrolipoyl)lysine; 2-Methyl-trans-aconitate

[Modules complete in this genome]
  Propanoyl-CoA metabolism, propanoyl-CoA => succinyl-CoA (M00741)

[Related pathways]
  Glycolysis / Gluconeogenesis; Citrate cycle (TCA cycle); Glycine, serine and threonine metabolism; Cysteine and methionine metabolism; Valine, leucine and isoleucine degradation; beta-Alanine metabolism; Pyruvate metabolism; C5-Branched dibasic acid metabolism; Pantothenate and CoA biosynthesis
